Organism: Parashewanella spongiae. Proteins placed by automatic annotation (unreviewed entries).

Member: long-chain-acyl-CoA dehydrogenase (EC 1.3.8.8); medium-chain acyl-CoA dehydrogenase (EC 1.3.8.7). Genes: D5R81_06000 (A0A3A6TVF3), D5R81_01705 (A0A3A6UJC0)
  a long-chain 2,3-saturated fatty acyl-CoA + oxidized [electron-transfer flavoprotein] + H(+) = a long-chain (2E)-enoyl-CoA + reduced [electron-transfer flavoprotein] [RHEA:17721]
  a medium-chain 2,3-saturated fatty acyl-CoA + oxidized [electron-transfer flavoprotein] + H(+) = a medium-chain (2E)-enoyl-CoA + reduced [electron-transfer flavoprotein] [RHEA:14477]
Member: acetyl-CoA C-acyltransferase (EC 2.3.1.16). Genes: fadI (D5R81_01980, A0A3A6U124), fadA (D5R81_08005, A0A3A6U842)
  an acyl-CoA + acetyl-CoA = a 3-oxoacyl-CoA + CoA [RHEA:21564]
Member: 3-hydroxyacyl-CoA dehydrogenase (EC 1.1.1.35). Genes: fadB (D5R81_08000, A0A3A6TXL0), fadJ (D5R81_01985, A0A3A6U4N9)
  a (3S)-3-hydroxyacyl-CoA + NAD(+) = a 3-oxoacyl-CoA + NADH + H(+) [RHEA:22432]

Pathway: fatty acid beta-oxidation (lipid metabolism) in Parashewanella spongiae.
